(R)-pantothenate biosynthesis in Algoriphagus sanaruensis

Class: Cofactor biosynthesis. Proteins placed by automatic annotation (unreviewed entries).

Sub-pathway: (R)-pantoate from 3-methyl-2-oxobutanoate
Step 1 of 2: 3-methyl-2-oxobutanoate hydroxymethyltransferase (EC 2.1.2.11). Genes: panB (AO498_00870, A0A142EIG8)
  (6R)-5,10-methylene-5,6,7,8-tetrahydrofolate + 3-methyl-2-oxobutanoate + H2O = 2-dehydropantoate + (6S)-5,6,7,8-tetrahydrofolate [RHEA:11824]

Sub-pathway: beta-alanine from L-aspartate
Step 1 of 1: aspartate 1-decarboxylase (EC 4.1.1.11). Genes: panD (AO498_03920, A0A142EK82)
  L-aspartate + H(+) = beta-alanine + CO2 [RHEA:19497]

Sub-pathway: (R)-pantothenate from (R)-pantoate and beta-alanine
Step 1 of 1: pantoate--beta-alanine ligase (AMP-forming) (EC 6.3.2.1). Genes: panC (AO498_03925, A0A142EK83)
  (R)-pantoate + beta-alanine + ATP = (R)-pantothenate + AMP + diphosphate + H(+) [RHEA:10912]
